Organism: Faucicola atlantae. Proteins placed by automatic annotation (unreviewed entries).

Sub-pathway: dimethylallyl diphosphate from (2E)-4-hydroxy-3-methylbutenyl diphosphate
Step 1 of 1: 4-hydroxy-3-methylbut-2-enyl diphosphate reductase (EC 1.17.7.4). Genes: ispH (A9306_04130, A0A1B8QKI1)
  isopentenyl diphosphate + 2 oxidized [2Fe-2S]-[ferredoxin] + H2O = (2E)-4-hydroxy-3-methylbut-2-enyl diphosphate + 2 reduced [2Fe-2S]-[ferredoxin] + 2 H(+) [RHEA:24488]
  dimethylallyl diphosphate + 2 oxidized [2Fe-2S]-[ferredoxin] + H2O = (2E)-4-hydroxy-3-methylbut-2-enyl diphosphate + 2 reduced [2Fe-2S]-[ferredoxin] + 2 H(+) [RHEA:24825]

Pathway: dimethylallyl diphosphate biosynthesis (isoprenoid biosynthesis) in Faucicola atlantae.
